MapMan bin: Carbohydrate metabolism > sucrose metabolism > triose-phosphate translocation > triose phosphate:phosphate translocator
Species: Trochodendron aralioides
Database: MapMan bin assignment (PLAZA 5.0)
Identifier: 3.1.1.1
Parent bin: Carbohydrate metabolism > sucrose metabolism > triose-phosphate translocation

Genes assigned to this bin (2):
- TAR624G1273
- TAR622G1300
